# DNA damage response > nonhomologous end-joining (NHEJ) repair

Organism: Actinidia chinensis
Source: MapMan bin assignment (PLAZA 5.0)

DNA damage response > nonhomologous end-joining (NHEJ) repair > KU-helicase-associated DNA exonuclease (WEX) (1):
- Actinidia35841

DNA damage response > nonhomologous end-joining (NHEJ) repair > LIG4-XRCC4 ligase complex (2):
Actinidia08441, Actinidia02499

DNA damage response > nonhomologous end-joining (NHEJ) repair > protein ADP-ribosyltransferase (PARP3) (1):
- Actinidia24207

Identifier: 14.4
Parent bin: DNA damage response
Child terms with annotated genes: DNA damage response > nonhomologous end-joining (NHEJ) repair > KU-helicase-associated DNA exonuclease (WEX) (1); DNA damage response > nonhomologous end-joining (NHEJ) repair > LIG4-XRCC4 ligase complex (2); DNA damage response > nonhomologous end-joining (NHEJ) repair > protein ADP-ribosyltransferase (PARP3) (1)
